DUMP biosynthesis in Stappia indica

Class: Pyrimidine metabolism. Proteins placed by automatic annotation (unreviewed entries).

Sub-pathway: dUMP from dCTP (dUTP route)
Step 2 of 2: dUTP diphosphatase (EC 3.6.1.23). Genes: dut (SAMN05421512_103407, A0A285S1Y3)
  dUTP + H2O = dUMP + diphosphate + H(+) [RHEA:10248]
